Target: MED10
Organism: Homo sapiens
Evidence: text mining, prediction, high-throughput screens or automatic expansion of pathway diagrams; not curated as such by hand
Identifier: Q9BTT4
Protein name: Mediator of RNA polymerase II transcription subunit 10

Text-mined or predicted regulation:
1. ZNF263 (Zinc finger protein 263) regulates transcription of MED10 [PAZAR, DoRothEA confidence D; PMID 19887448]
2. Transcription factors without a cited paper, each regulates transcription of MED10: E2F4, EGR1, ESR1, ETS1, FOS, FOXA1, MITF, STAT1, TFAP2C [PAZAR, DoRothEA confidence D]; ELF1, GABPA [ENCODE-proximal]; ZNF766 [ReMap, DoRothEA confidence D]